L-leucine biosynthesis in Geosporobacter ferrireducens

Class: Amino-acid biosynthesis. Proteins placed by automatic annotation (unreviewed entries).

Sub-pathway: L-leucine from 3-methyl-2-oxobutanoate
Step 1 of 4: 2-isopropylmalate synthase (EC 2.3.3.13). Genes: leuA (Gferi_15730, A0A1D8GIZ1)
  3-methyl-2-oxobutanoate + acetyl-CoA + H2O = (2S)-2-isopropylmalate + CoA + H(+) [RHEA:21524]
Step 2 of 4: 3-isopropylmalate dehydratase (EC 4.2.1.33). Genes: leuC (Gferi_08470, A0A1D8GFD1), leuC (Gferi_15735, A0A1D8GJ02), leuD (Gferi_15740, A0A1D8GJ67), leuD (Gferi_18210, A0A1D8GK77), leuC (Gferi_18205, A0A1D8GK83), leuD (Gferi_08465, A0A1D8GQ38)
  (2R,3S)-3-isopropylmalate = (2S)-2-isopropylmalate [RHEA:32287]
Step 3 of 4: 3-isopropylmalate dehydrogenase (EC 1.1.1.85). Genes: leuB (Gferi_15745, A0A1D8GJ00)
  (2R,3S)-3-isopropylmalate + NAD(+) = 4-methyl-2-oxopentanoate + CO2 + NADH [RHEA:32271]
Step 4 of 4: branched-chain-amino-acid transaminase (EC 2.6.1.42). Genes: Gferi_07335 (A0A1D8GEQ5)
  L-isoleucine + 2-oxoglutarate = (S)-3-methyl-2-oxopentanoate + L-glutamate [RHEA:24801]
  L-valine + 2-oxoglutarate = 3-methyl-2-oxobutanoate + L-glutamate [RHEA:24813]
  L-leucine + 2-oxoglutarate = 4-methyl-2-oxopentanoate + L-glutamate [RHEA:18321]
